Organism: Secale cereale
Source: MapMan bin assignment (PLAZA 5.0)

Genes assigned to this bin (6):
GWHGASIY008817, GWHGASIY009005, GWHGASIY036284, GWHGASIY036285, GWHGASIY036296, GWHGASIY039857

MapMan bin: Carbohydrate metabolism > starch metabolism > biosynthesis > starch branching enzyme
Identifier: 3.2.2.5
Parent bin: Carbohydrate metabolism > starch metabolism > biosynthesis
